PpGpp biosynthesis in Photobacterium carnosum

Class: Purine metabolism. Proteins placed by automatic annotation (unreviewed entries).

Sub-pathway: ppGpp from GDP
Step 1 of 1: guanosine-3',5'-bis(diphosphate) 3'-diphosphatase (EC 3.1.7.2). Genes: CIK00_06710 (A0A2N4UUK3)
  guanosine 3',5'-bis(diphosphate) + H2O = GDP + diphosphate + H(+) [RHEA:14253]

Sub-pathway: ppGpp from GTP
Step 2 of 2: guanosine-5'-triphosphate,3'-diphosphate diphosphatase (EC 3.6.1.40). Genes: gppA (CIK00_19150, A0A2N4UMQ7)
  guanosine 3'-diphosphate 5'-triphosphate + H2O = guanosine 3',5'-bis(diphosphate) + phosphate + H(+) [RHEA:13073]
